Tetrahydrofolate interconversion in Natrinema gari JCM 14663

Class: One-carbon metabolism. Proteins placed by automatic annotation (unreviewed entries).

Member: glycine hydroxymethyltransferase (EC 2.1.2.1). Genes: glyA (C486_19923, L9YRJ3)
  (6R)-5,10-methylene-5,6,7,8-tetrahydrofolate + glycine + H2O = (6S)-5,6,7,8-tetrahydrofolate + L-serine [RHEA:15481]
Member: methenyltetrahydrofolate cyclohydrolase (EC 3.5.4.9); methylenetetrahydrofolate dehydrogenase (NADP(+)) (EC 1.5.1.5). Genes: folD (C486_19933, L9YMS8)
  (6R)-5,10-methenyltetrahydrofolate + H2O = (6R)-10-formyltetrahydrofolate + H(+) [RHEA:23700]
  (6R)-5,10-methylene-5,6,7,8-tetrahydrofolate + NADP(+) = (6R)-5,10-methenyltetrahydrofolate + NADPH [RHEA:22812]
